Organism: Actinidia chinensis
Source: MapMan bin assignment (PLAZA 5.0)

Factor (4):
Actinidia09472, Actinidia30059, Actinidia31462, Actinidia35853

MapMan bin: External stimuli response > pathogen > effector-triggered immunity (ETI) network > RIN4-RPM1 immune signalling
Identifier: 26.9.2.2
Parent bin: External stimuli response > pathogen > effector-triggered immunity (ETI) network
Child terms with annotated genes: External stimuli response > pathogen > effector-triggered immunity (ETI) network > RIN4-RPM1 immune signalling > RPM1-interacting factor (RIN4) (4)
